Organism: Pelagerythrobacter marensis KCTC 22370, genome GCF_001028625.1 (Alphaproteobacteria); 5 of 8 orthologous groups of one pathway present.

- PdxB, 4-phosphoerythronate dehydrogenase (COG1052; EC 1.1.1.290): AM2010_RS06645 (WP_047806401.1, 338 aa)
- dxs, Deoxyxylulose-5-phosphate synthase (COG1154; EC 2.2.1.7): AM2010_RS11615 (WP_047807201.1, 643 aa)
- pdxA, 4-hydroxy-L-threonine phosphate dehydrogenase PdxA (COG1995; EC 1.1.1.262): AM2010_RS08915 (WP_047806764.1, 339 aa)
- pdxJ, Pyridoxine 5'-phosphate synthase PdxJ (COG0854; EC 2.6.99.2): AM2010_RS07005 (WP_047806464.1, 242 aa)
- pdxH, Pyridoxine/pyridoxamine 5'-phosphate oxidase (COG0259; EC 1.4.3.5): AM2010_RS10955 (WP_082132891.1, 207 aa)
Not found in this genome: pdxK (COG2240), SNZ1 (COG0214), SNZ2 (COG0311)

Pathway or system: Pyridoxal phosphate biosynthesis.
